FAD biosynthesis in Paenibacillus rhizovicinus

Class: Cofactor biosynthesis. Proteins placed by automatic annotation (unreviewed entries).

Sub-pathway: FAD from FMN
Step 1 of 1: FAD synthase (EC 2.7.7.2); riboflavin kinase (EC 2.7.1.26). Genes: GZH47_03680 (A0A6C0NZW6)
  FMN + ATP + H(+) = FAD + diphosphate [RHEA:17237]
  riboflavin + ATP = FMN + ADP + H(+) [RHEA:14357]
